Organism: Hydrocarboniphaga effusa AP103. Proteins placed by automatic annotation (unreviewed entries).

Member: phenylacetate--CoA ligase (EC 6.2.1.30). Genes: WQQ_17480 (I8I5D7)
  2-phenylacetate + ATP + CoA = phenylacetyl-CoA + AMP + diphosphate [RHEA:20956]

Pathway: phenylacetate degradation (aromatic compound metabolism) in Hydrocarboniphaga effusa AP103.
